IMP biosynthesis via de novo pathway in Microvirga subterranea

Class: Purine metabolism. Proteins placed by automatic annotation (unreviewed entries).

Sub-pathway: IMP from 5-formamido-1-(5-phospho-D-ribosyl)imidazole-4-carboxamide
Step 1 of 1: IMP cyclohydrolase (EC 3.5.4.10); phosphoribosylaminoimidazolecarboxamide formyltransferase (EC 2.1.2.3). Genes: purH (DES45_101367, A0A370HUU7)
  IMP + H2O = 5-formamido-1-(5-phospho-D-ribosyl)imidazole-4-carboxamide [RHEA:18445]
  (6R)-10-formyltetrahydrofolate + 5-amino-1-(5-phospho-beta-D-ribosyl)imidazole-4-carboxamide = 5-formamido-1-(5-phospho-D-ribosyl)imidazole-4-carboxamide + (6S)-5,6,7,8-tetrahydrofolate [RHEA:22192]

Sub-pathway: N(1)-(5-phospho-D-ribosyl)glycinamide from 5-phospho-alpha-D-ribose 1-diphosphate
Step 1 of 2: amidophosphoribosyltransferase (EC 2.4.2.14). Genes: purF (DES45_103128, A0A370HMT1)
  5-phospho-beta-D-ribosylamine + L-glutamate + diphosphate = 5-phospho-alpha-D-ribose 1-diphosphate + L-glutamine + H2O [RHEA:14905]
Step 2 of 2: phosphoribosylamine--glycine ligase (EC 6.3.4.13). Genes: purD (DES45_106208, A0A370HIF4)
  5-phospho-beta-D-ribosylamine + glycine + ATP = N(1)-(5-phospho-beta-D-ribosyl)glycinamide + ADP + phosphate + H(+) [RHEA:17453]

Sub-pathway: N(2)-formyl-N(1)-(5-phospho-D-ribosyl)glycinamide from N(1)-(5-phospho-D-ribosyl)glycinamide (10-formyl THF route)
Step 1 of 1: phosphoribosylglycinamide formyltransferase 1 (EC 2.1.2.2). Genes: purN (DES45_103419, A0A370HNQ1)
  N(1)-(5-phospho-beta-D-ribosyl)glycinamide + (6R)-10-formyltetrahydrofolate = N(2)-formyl-N(1)-(5-phospho-beta-D-ribosyl)glycinamide + (6S)-5,6,7,8-tetrahydrofolate + H(+) [RHEA:15053]

Sub-pathway: N(2)-formyl-N(1)-(5-phospho-D-ribosyl)glycinamide from N(1)-(5-phospho-D-ribosyl)glycinamide (formate route)
Step 1 of 1: phosphoribosylglycinamide formyltransferase 2 (EC 6.3.1.21). Genes: purT (DES45_104519, A0A370HM64)
  N(1)-(5-phospho-beta-D-ribosyl)glycinamide + formate + ATP = N(2)-formyl-N(1)-(5-phospho-beta-D-ribosyl)glycinamide + ADP + phosphate + H(+) [RHEA:24829]

Sub-pathway: 5-amino-1-(5-phospho-D-ribosyl)imidazole from N(2)-formyl-N(1)-(5-phospho-D-ribosyl)glycinamide
Step 1 of 2: phosphoribosylformylglycinamidine synthase (EC 6.3.5.3). Genes: purS (DES45_11947, A0A370H4S6), purL (DES45_11945, A0A370H5A7)
  N(2)-formyl-N(1)-(5-phospho-beta-D-ribosyl)glycinamide + L-glutamine + ATP + H2O = 2-formamido-N(1)-(5-O-phospho-beta-D-ribosyl)acetamidine + L-glutamate + ADP + phosphate + H(+) [RHEA:17129]
Step 1 of 2: phosphoribosylformylglycinamidine synthase (EC 6.3.5.3); glutaminase (EC 3.5.1.2). Genes: purQ (DES45_11946, A0A370H621)
  N(2)-formyl-N(1)-(5-phospho-beta-D-ribosyl)glycinamide + L-glutamine + ATP + H2O = 2-formamido-N(1)-(5-O-phospho-beta-D-ribosyl)acetamidine + L-glutamate + ADP + phosphate + H(+) [RHEA:17129]
  L-glutamine + H2O = L-glutamate + NH4(+) [RHEA:15889]
Step 2 of 2: phosphoribosylformylglycinamidine cyclo-ligase (EC 6.3.3.1). Genes: purM (DES45_103418, A0A370HNW8)
  2-formamido-N(1)-(5-O-phospho-beta-D-ribosyl)acetamidine + ATP = 5-amino-1-(5-phospho-beta-D-ribosyl)imidazole + ADP + phosphate + H(+) [RHEA:23032]

Sub-pathway: 5-amino-1-(5-phospho-D-ribosyl)imidazole-4-carboxylate from 5-amino-1-(5-phospho-D-ribosyl)imidazole (N5-CAIR route)
Step 1 of 2: 5-(carboxyamino)imidazole ribonucleotide synthase (EC 6.3.4.18). Genes: purK (DES45_107183, A0A370HM52)
  5-amino-1-(5-phospho-beta-D-ribosyl)imidazole + hydrogencarbonate + ATP = 5-carboxyamino-1-(5-phospho-D-ribosyl)imidazole + ADP + phosphate + 2 H(+) [RHEA:19317]
Step 2 of 2: 5-(carboxyamino)imidazole ribonucleotide mutase (EC 5.4.99.18). Genes: purE (DES45_107184, A0A370HII1)
  5-carboxyamino-1-(5-phospho-D-ribosyl)imidazole + H(+) = 5-amino-1-(5-phospho-D-ribosyl)imidazole-4-carboxylate [RHEA:13193]

Sub-pathway: 5-amino-1-(5-phospho-D-ribosyl)imidazole-4-carboxamide from 5-amino-1-(5-phospho-D-ribosyl)imidazole-4-carboxylate
Step 1 of 2: phosphoribosylaminoimidazolesuccinocarboxamide synthase (EC 6.3.2.6). Genes: purC (DES45_11949, A0A370HA61)
  5-amino-1-(5-phospho-D-ribosyl)imidazole-4-carboxylate + L-aspartate + ATP = (2S)-2-[5-amino-1-(5-phospho-beta-D-ribosyl)imidazole-4-carboxamido]succinate + ADP + phosphate + 2 H(+) [RHEA:22628]
Step 2 of 2: adenylosuccinate lyase (EC 4.3.2.2). Genes: DES45_102299 (A0A370HSI6)
  (2S)-2-[5-amino-1-(5-phospho-beta-D-ribosyl)imidazole-4-carboxamido]succinate = 5-amino-1-(5-phospho-beta-D-ribosyl)imidazole-4-carboxamide + fumarate [RHEA:23920]
  N(6)-(1,2-dicarboxyethyl)-AMP = fumarate + AMP [RHEA:16853]

Sub-pathway: formate from 10-formyl-5,6,7,8-tetrahydrofolate
Step 1 of 1: formyltetrahydrofolate deformylase (EC 3.5.1.10). Genes: purU (DES45_107240, A0A370HHL9)
  (6R)-10-formyltetrahydrofolate + H2O = (6S)-5,6,7,8-tetrahydrofolate + formate + H(+) [RHEA:19833]
